Heme A biosynthesis in Staphylococcus argenteus

Class: Porphyrin-containing compound metabolism. Proteins placed by automatic annotation (unreviewed entries).

Sub-pathway: heme A from heme O
Step 1 of 1: heme a synthase (EC 1.17.99.9). Genes: ctaA (BN1326_60232, A0A7U7PYA1)
  Fe(II)-heme o + 2 A + H2O = Fe(II)-heme a + 2 AH2 [RHEA:63388]
